Target: Myo5b
Organism: Rattus norvegicus (translated from human by orthology)
Identifier: F1M3R4

Regulation collected from pathway and interaction resources:
Signalling regulators without a cited paper, each activates Myo5b: A6HJW5 [Wang]
Signalling regulators without a cited paper, each inhibits Myo5b: S100a4 [Wang]
A0A0G2JSI8 regulates transcription of Myo5b [HTRIdb; PMID 20610535]
A6HC66 regulates transcription of Myo5b [HTRIdb; PMID 19828020]
Binding partners, no direction known: A0A8I5ZKN1 [HINT, HPRD, HuRI, InnateDB, Lit-BM-17, SPIKE; PMID 11408590, 11495908, 17462998, 17507647, 24248336, 26553929, 16713569]; Bnip2 [HuRI, InnateDB; PMID 25416956]; Cftr [HINT, InnateDB; PMID 17462998, 29924966]; Coil [HPRD, SPIKE; PMID 16713569]; Rab11b [HINT, HPRD, HuRI, SPIKE; PMID 11408590, 17507647, 16713569]; Rab11fip2 [HINT, HPRD, Lit-BM-17, SPIKE; PMID 11495908, 12393859, 16473632, 16713569]; Rab25 [HINT, HPRD, HuRI, SPIKE; PMID 11408590, 17507647, 16713569]; Smad3 [HPRD, SPIKE; PMID 15527767]